Protoheme biosynthesis in Burkholderia vietnamiensis G4

Class: Porphyrin-containing compound metabolism. Proteins placed by automatic annotation (unreviewed entries).

Other members. Genes: Bcep1808_2507 (A4JGV2)
